Path2Models BMID000000142314: N-Glycan biosynthesis
Organism: Candidatus Methylomirabilis oxyfera
1 reaction and 1 gene.
The model assigns no subsystems; reactions are grouped by the KEGG pathway of their KEGG reaction, so a group may be only a fragment of its pathway. Arrows are two-way because the pipeline did not curate directions.

reaction | equation | compartment | EC | gene rule | PMID
MNXR59218_i: GDPmannose:dolichyl-phosphate O-beta-D-mannosyltransferase | H(+) + GDP-alpha-D-mannose + Dolichyl phosphate <=> Dolichyl phosphate D-mannose + GDP(2-) | intracellular | 2.4.1.83 | DAMO_0932 | -